MapMan bin: Nucleotide metabolism > purines > extracellular ATP > ATP exporter (ANT1)
Species: Glycine max
Database: MapMan bin assignment (PLAZA 5.0)
Identifier: 6.1.6.1
Parent bin: Nucleotide metabolism > purines > extracellular ATP

Genes assigned to this bin (2):
- LOC100797251 (probable ADP,ATP carrier protein At5g56450)
- LOC100807764 (probable ADP,ATP carrier protein At5g56450)
